Organism: Punica granatum
Source: MapMan bin assignment (PLAZA 5.0)

Genes assigned to this bin (1):
- PGR031G3937

MapMan bin: Amino acid metabolism > degradation > branched-chain amino acid > acyl-CoA dehydrogenase oxidation > ETF electron transfer flavoprotein heterodimer > subunit beta
Identifier: 4.2.7.8.1.2
Parent bin: Amino acid metabolism > degradation > branched-chain amino acid > acyl-CoA dehydrogenase oxidation > ETF electron transfer flavoprotein heterodimer
